MapMan bin: Phytohormone action > cytokinin > perception and signal transduction > signalling pathway activator (CKI1)
Species: Malus domestica
Database: MapMan bin assignment (PLAZA 5.0)
Identifier: 11.4.2.3
Parent bin: Phytohormone action > cytokinin > perception and signal transduction

Genes assigned to this bin (2):
- MD04G1194300
- MD11G1315000
